(R)-pantothenate biosynthesis in Paracoccus methylarcula

Class: Cofactor biosynthesis. Proteins placed by automatic annotation (unreviewed entries).

Sub-pathway: (R)-pantoate from 3-methyl-2-oxobutanoate
Step 1 of 2: 3-methyl-2-oxobutanoate hydroxymethyltransferase (EC 2.1.2.11). Genes: panB (A7A09_016345, A0A422QU97)
  (6R)-5,10-methylene-5,6,7,8-tetrahydrofolate + 3-methyl-2-oxobutanoate + H2O = 2-dehydropantoate + (6S)-5,6,7,8-tetrahydrofolate [RHEA:11824]
Step 2 of 2: 2-dehydropantoate 2-reductase (EC 1.1.1.169). Genes: A7A09_000730 (A0A422R1B9)
  (R)-pantoate + NADP(+) = 2-dehydropantoate + NADPH + H(+) [RHEA:16233]

Sub-pathway: (R)-pantothenate from (R)-pantoate and beta-alanine
Step 1 of 1: pantoate--beta-alanine ligase (AMP-forming) (EC 6.3.2.1). Genes: panC (A7A09_016340, A0A422QTM5)
  (R)-pantoate + beta-alanine + ATP = (R)-pantothenate + AMP + diphosphate + H(+) [RHEA:10912]
